RNA polymerase in Bibersteinia trehalosi USDA-ARS-USMARC-192

Genome GCF_000347595.1 (Gammaproteobacteria); 6 of 16 orthologous groups present.

- RpoA, DNA-directed RNA polymerase, alpha subunit/40 kD subunit (COG0202): WQG_RS10010 (WP_015433430.1, 329 aa)
- RpoB, DNA-directed RNA polymerase, beta subunit/140 kD subunit (COG0085): WQG_RS10925 (WP_015433608.1, 1342 aa)
- RpoC, DNA-directed RNA polymerase, beta' subunit/160 kD subunit (COG0086): WQG_RS10920 (WP_015433607.1, 1425 aa)
- RpoD, DNA-directed RNA polymerase, sigma subunit (sigma70/sigma32) (COG0568): WQG_RS01450 (WP_015431717.1, 323 aa), WQG_RS01880 (WP_015431793.1, 620 aa)
- RpoE, DNA-directed RNA polymerase specialized sigma subunit, sigma24 family (COG1595): WQG_RS02315 (WP_015431879.1, 188 aa), WQG_RS06870 (WP_015432787.1, 191 aa)
- RpoZ, DNA-directed RNA polymerase, subunit K/omega (COG1758): WQG_RS10440 (WP_015433507.1, 93 aa)
Not found in this genome: RpoE (COG3343), RpoEps (COG5503), RpoF (COG1460), RpoN (COG1508), FliA (COG1191), RPB5 (COG2012), RPB7 (COG1095), RPB9 (COG1594), RPB11 (COG1761), RPC10 (COG1996)
